Organism: Pseudomonas baltica. Proteins placed by automatic annotation (unreviewed entries).

Sub-pathway: 2-hydroxy-3-oxobutyl phosphate from D-ribulose 5-phosphate
Step 1 of 1: 3,4-dihydroxy-2-butanone-4-phosphate synthase (EC 4.1.99.12). Genes: ribB (H7993_19910, A0A7X1G8V9), ribB (H7993_01355, A0A7X1KRV5)
  D-ribulose 5-phosphate = (2S)-2-hydroxy-3-oxobutyl phosphate + formate + H(+) [RHEA:18457]

Sub-pathway: 5-amino-6-(D-ribitylamino)uracil from GTP
Step 1 of 4: GTP cyclohydrolase II (EC 3.5.4.25). Genes: ribA (H7993_19880, A0A7X1KVN2)
  GTP + 4 H2O = 2,5-diamino-6-hydroxy-4-(5-phosphoribosylamino)-pyrimidine + formate + 2 phosphate + 3 H(+) [RHEA:23704]
Step 2 of 4: diaminohydroxyphosphoribosylaminopyrimidine deaminase (EC 3.5.4.26); 5-amino-6-(5-phosphoribosylamino)uracil reductase (EC 1.1.1.193). Genes: ribD (H7993_19920, A0A7X1G8Y8)
  2,5-diamino-6-hydroxy-4-(5-phosphoribosylamino)-pyrimidine + H2O + H(+) = 5-amino-6-(5-phospho-D-ribosylamino)uracil + NH4(+) [RHEA:21868]
  5-amino-6-(5-phospho-D-ribitylamino)uracil + NADP(+) = 5-amino-6-(5-phospho-D-ribosylamino)uracil + NADPH + H(+) [RHEA:17845]

Sub-pathway: riboflavin from 2-hydroxy-3-oxobutyl phosphate and 5-amino-6-(D-ribitylamino)uracil
Step 1 of 2: 6,7-dimethyl-8-ribityllumazine synthase (EC 2.5.1.78). Genes: ribH (H7993_10495, A0A7X1G5E1), ribE (H7993_19905, A0A7X1G8Z1)
  (2S)-2-hydroxy-3-oxobutyl phosphate + 5-amino-6-(D-ribitylamino)uracil = 6,7-dimethyl-8-(1-D-ribityl)lumazine + phosphate + 2 H2O + H(+) [RHEA:26152]

Pathway: riboflavin biosynthesis (cofactor biosynthesis) in Pseudomonas baltica.
